Tetrahydrofolate biosynthesis in Anopheles minimus

Class: Cofactor biosynthesis. Proteins placed by automatic annotation (unreviewed entries).

Sub-pathway: 5,6,7,8-tetrahydrofolate from 7,8-dihydrofolate
Step 1 of 1: dihydrofolate reductase (EC 1.5.1.3). Genes: AMIN001114 (A0A182VSS4)
  (6S)-5,6,7,8-tetrahydrofolate + NADP(+) = 7,8-dihydrofolate + NADPH + H(+) [RHEA:15009]
